Organism: Rattus norvegicus (translated from human by orthology)

Regulation collected from pathway and interaction resources:
1. E2f4 regulates transcription of [this gene product] [HTRIdb; PMID 17531812]

Target: Cnrip1
Identifier: Q5M7A7
Protein name: CB1 cannabinoid receptor-interacting protein 1